Chorismate biosynthesis in Liquorilactobacillus satsumensis DSM 16230 = JCM 12392

Class: Metabolic intermediate biosynthesis. Proteins placed by automatic annotation (unreviewed entries).

Sub-pathway: chorismate from D-erythrose 4-phosphate and phosphoenolpyruvate
Step 2 of 7: 3-dehydroquinate synthase (EC 4.2.3.4). Genes: aroB (FD50_GL000257, A0A0R1V056)
  7-phospho-2-dehydro-3-deoxy-D-arabino-heptonate = 3-dehydroquinate + phosphate [RHEA:21968]
Step 3 of 7: 3-dehydroquinate dehydratase (EC 4.2.1.10). Genes: aroD (FD50_GL001662, A0A0R1UVH8)
  3-dehydroquinate = 3-dehydroshikimate + H2O [RHEA:21096]
Step 4 of 7: shikimate dehydrogenase (NADP(+)) (EC 1.1.1.25). Genes: aroE (FD50_GL000255, A0A0R1UZX8)
  shikimate + NADP(+) = 3-dehydroshikimate + NADPH + H(+) [RHEA:17737]
Step 4 of 7: shikimate dehydrogenase (NADP(+)) (EC 1.1.1.25); quinate/shikimate dehydrogenase [NAD(P)(+)] (EC 1.1.1.282); quinate/shikimate dehydrogenase (NAD(+)) (EC 1.1.1.24). Genes: aroE (FD50_GL001661, A0A0R1UVI2)
  shikimate + NADP(+) = 3-dehydroshikimate + NADPH + H(+) [RHEA:17737]
  shikimate + NAD(+) = 3-dehydroshikimate + NADH + H(+) [RHEA:17741]
  L-quinate + NAD(+) = 3-dehydroquinate + NADH + H(+) [RHEA:22364]
Step 5 of 7: shikimate kinase (EC 2.7.1.71). Genes: aroK (FD50_GL000304, A0A0R1V5B2)
  shikimate + ATP = 3-phosphoshikimate + ADP + H(+) [RHEA:13121]
Step 6 of 7: 3-phosphoshikimate 1-carboxyvinyltransferase (EC 2.5.1.19). Genes: aroA (FD50_GL000302, A0A0R1V6L6)
  3-phosphoshikimate + phosphoenolpyruvate = 5-O-(1-carboxyvinyl)-3-phosphoshikimate + phosphate [RHEA:21256]
Step 7 of 7: chorismate synthase (EC 4.2.3.5). Genes: aroC (FD50_GL000300, A0A0R1V0L4)
  5-O-(1-carboxyvinyl)-3-phosphoshikimate = chorismate + phosphate [RHEA:21020]
